Coenzyme A biosynthesis in Prosthecobacter gellanilyticus

Class: Cofactor biosynthesis. Proteins placed by automatic annotation (unreviewed entries).

Sub-pathway: CoA from (R)-pantothenate
Step 1 of 5: pantothenate kinase (EC 2.7.1.33). Genes: coaX (BGE01nite_06070, A0A512M3K4)
  (R)-pantothenate + ATP = (R)-4'-phosphopantothenate + ADP + H(+) [RHEA:16373]
Step 4 of 5: pantetheine-phosphate adenylyltransferase (EC 2.7.7.3). Genes: coaD (BGE01nite_20830, A0A512M7T4)
  (R)-4'-phosphopantetheine + ATP + H(+) = 3'-dephospho-CoA + diphosphate [RHEA:19801]
Step 5 of 5: dephospho-CoA kinase (EC 2.7.1.24). Genes: coaE (BGE01nite_26050, A0A512M991)
  3'-dephospho-CoA + ATP = ADP + CoA + H(+) [RHEA:18245]
